EMBL GEMs Citreimonas salinaria DSM 26880: Glycine, serine and threonine metabolism
Organism: Citreimonas salinaria DSM 26880
3 reactions and 4 genes.
The model file names no subsystems; reactions are grouped by the subsystem or pathway that their identifiers have in BiGG, VMH, KEGG or MetaCyc, so a group may be only a fragment of its pathway.

reaction | equation | compartment | EC | gene rule | PMID
Betaine-aldehyde dehydrogenase | Betaine aldehyde + H2O + NAD+ -> Glycine betaine + 2 H+ + NADH | cytosol | 1.2.1.8 | WP_089880523.1 or WP_089881285.1 or WP_089883907.1 | -
L-cysteine | Hydrogen sulfide + L-Serine -> L-Cysteine + H2O | cytosol | 4.2.1.22 | WP_089883613.1 | -
Glycine-cleavage complex | Glycine + H+ + Lipoylprotein -> CO2 + S Aminomethyldihydrolipoylprotein | cytosol | 1.4.4.2 | - | -

Genes: WP_089880523.1, WP_089881285.1, WP_089883907.1, WP_089883613.1